Cobalamine/B12 biosynthesis in Iocasia fonsfrigidae NS-1

Genome GCF_017751145.1 (Clostridia); 16 of 24 orthologous groups present.

- CobF, Precorrin-2 methylase (COG2243; EC 2.1.1.130): GM661_RS12980 (WP_230867212.1, 236 aa)
- CobJ, Precorrin-3B methylase (COG1010; EC 2.1.1.131): GM661_RS12850 (WP_230867189.1, 247 aa)
- CobM, Precorrin-4 methylase (COG2875; EC 2.1.1.133;EC 2.1.1.271): GM661_RS12855 (WP_230867190.1, 507 aa)
- CobK, Precorrin-6x reductase (COG2099; EC 1.3.1.54): GM661_RS12845 (WP_230867188.1, 259 aa)
- CobL, Precorrin-6B methylase 1 (COG2241; EC 2.1.1.132): GM661_RS12990 (WP_230867214.1, 212 aa)
- CobL, Precorrin-6B methylase 2 (COG2242; EC 2.1.1.132): GM661_RS12985 (WP_230867213.1, 196 aa)
- CobH, Precorrin-8X methylmutase CbiC/CobH (COG2082; EC 5.4.99.61): GM661_RS12825 (WP_230867184.1, 210 aa)
- CobB, Cobyrinic acid a,c-diamide synthase (COG1797; EC 6.3.5.9;EC6.3.5.11): GM661_RS12835 (WP_230867186.1, 454 aa)
- BtuR, ATP:corrinoid adenosyltransferase (COG2109; EC 2.5.1.17): GM661_RS12830 (WP_230867185.1, 170 aa)
- PduO, Cob(II)alamin adenosyltransferase (COG2096; EC 2.5.1.17): GM661_RS12900 (WP_230867198.1, 187 aa)
- CobQ, Cobyric acid synthase (COG1492; EC 6.3.5.10): GM661_RS12810 (WP_230867181.1, 505 aa), GM661_RS12815 (WP_230867182.1, 522 aa)
- CbiB, Cobalamin biosynthesis protein CobD/CbiB (COG1270; EC 6.3.1.10): GM661_RS12805 (WP_230869799.1, 319 aa)
- CobU, Adenosyl cobinamide kinase/adenosyl cobinamide phosphate guanylyltransferase (COG2087; EC 2.7.7.62;EC 2.7.1.156): GM661_RS12775 (WP_230867176.1, 194 aa)
- CbiK, Cobalamin biosynthesis protein CbiK, Co2+ chelatase (COG4822; EC 4.99.1.3): GM661_RS12855 (WP_230867190.1, 507 aa)
- CbiG, Cobalt-precorrin 5A hydrolase (COG2073; EC 3.7.1.12): GM661_RS12840 (WP_230867187.1, 372 aa)
- CbiD, Cobalt-precorrin-5B methyltransferase (COG1903; EC 2.1.1.195): GM661_RS12820 (WP_230867183.1, 365 aa)
Not found in this genome: CysG (COG0007), CobN (COG1429), CobT2 (COG4547), CobY (COG2266), CobS (COG0368), SirB (COG2138), CobT (COG2038), CbiZ (COG1865)
